# Kiaa2013
Organism: Mus musculus (translated from human by orthology)
Evidence: text mining, prediction, high-throughput screens or automatic expansion of pathway diagrams; not curated as such by hand
Identifier: Q91X21
Protein name: Uncharacterized protein KIAA2013

Text-mined or predicted regulation:
Ets1 (Protein C-ets-1) regulates transcription of Kiaa2013 [PAZAR, DoRothEA confidence D; PMID 20019798]
Hif1a (Hypoxia-inducible factor 1-alpha) regulates transcription of Kiaa2013 [HTRIdb, PAZAR, DoRothEA confidence D; PMID 19828020]
Mitf (Microphthalmia-associated transcription factor) regulates transcription of Kiaa2013 [PAZAR, DoRothEA confidence D; PMID 21258399]
Transcription factors without a cited paper, each regulates transcription of Kiaa2013: Foxa1, Gata3, Hnf4a [PAZAR, DoRothEA confidence D]